Organism: Thiohalospira halophila DSM 15071. Proteins placed by automatic annotation (unreviewed entries).

Sub-pathway: (R)-pantoate from 3-methyl-2-oxobutanoate
Step 1 of 2: 3-methyl-2-oxobutanoate hydroxymethyltransferase (EC 2.1.2.11). Genes: panB (SAMN05660831_01221, A0A1I1QPZ7)
  (6R)-5,10-methylene-5,6,7,8-tetrahydrofolate + 3-methyl-2-oxobutanoate + H2O = 2-dehydropantoate + (6S)-5,6,7,8-tetrahydrofolate [RHEA:11824]

Sub-pathway: beta-alanine from L-aspartate
Step 1 of 1: aspartate 1-decarboxylase (EC 4.1.1.11). Genes: panD (SAMN05660831_01219, A0A1I1QPX5)
  L-aspartate + H(+) = beta-alanine + CO2 [RHEA:19497]

Sub-pathway: (R)-pantothenate from (R)-pantoate and beta-alanine
Step 1 of 1: pantoate--beta-alanine ligase (AMP-forming) (EC 6.3.2.1). Genes: panC (SAMN05660831_01220, A0A1I1R1P7)
  (R)-pantoate + beta-alanine + ATP = (R)-pantothenate + AMP + diphosphate + H(+) [RHEA:10912]

Pathway: (R)-pantothenate biosynthesis (cofactor biosynthesis) in Thiohalospira halophila DSM 15071.
